Gut microbiome atlas model msp_0137: Peptidoglycan biosynthesis
Organism: unclassified Prevotella (metagenomic species pangenome msp_0137)
8 reactions.
The model file names no subsystems; reactions are grouped by the subsystem or pathway that their identifiers have in BiGG, VMH, KEGG or MetaCyc, so a group may be only a fragment of its pathway.

1. UDP-N-acetylmuramoyl-L-alanyl-D-glutamyl-L-lysine:alanyl-D-alanine (rxn03140), EC 6.3.2.10
   ATP + Ala-Ala + UDP-N-acetylmuramoyl-L-alanyl-D-glutamyl-L-lysine -> ADP + Phosphate + H+ + UDP-N-acetylmuramoyl-L-alanyl-D-glutamyl-L-lysyl-D-alanyl-D-alanine  (cytosol)

2. UDP-N-acetylmuramoyl-L-alanyl-D-glutamyl-L-lysine:alanyl-D-alanine (rxn03141), EC 6.3.2.10
   ATP + Ala-Ala + UDP-N-acetylmuramoyl-L-alanyl-gamma-D-glutamyl-L-lysine -> ADP + Phosphate + H+ + UDPMurAc(oyl-L-Ala-D-gamma-Glu-L-Lys-D-Ala-D-Ala)  (cytosol)

3. UDPMurAc(oyl-L-Ala-D-gamma-Glu-L-Lys-D-Ala-D-Ala):undecaprenyl- (rxn03903), EC 2.7.8.13
   Undecaprenylphosphate + UDPMurAc(oyl-L-Ala-D-gamma-Glu-L-Lys-D-Ala-D-Ala) <-> UMP + MurAc(oyl-L-Ala-D-gamma-Glu-L-Lys-D-Ala-D-Ala)-diphospho- undecaprenol  (cytosol)

4. UDPMurAc(oyl-L-Ala-D-gamma-Glu-L-Lys-D-Ala-D-Ala):undecaprenyl- (rxn03904), EC 2.7.8.13
   Undecaprenylphosphate + UDP-N-acetylmuramoyl-L-alanyl-D-glutamyl-6-carboxy-L-lysyl-D-alanyl- D-alanine <-> UMP + Undecaprenyl-diphospho-N-acetylmuramoyl-L-alanyl-D-glutamyl-meso-2-6-diaminopimeloyl-D-alanyl-D-alanine  (cytosol)

5. UDP-N-acetylglucosamine-N-acetylmuramyl-(pentapeptide)pyrophosphoryl-undecaprenol N-acetylglucosamine transferase (rxn03408), EC 2.4.1.227
   UDP-N-acetylglucosamine + Undecaprenyl-diphospho-N-acetylmuramoyl-L-alanyl-D-glutamyl-meso-2-6-diaminopimeloyl-D-alanyl-D-alanine <-> UDP + Undecaprenyl-diphospho-N-acetylmuramoyl--N-acetylglucosamine-L-ala-D-glu-meso-2-6-diaminopimeloyl-D-ala-D-ala  (cytosol)

6. UDP-N-acetylglucosamine-N-acetylmuramyl-(pentapeptide)pyrophosphoryl-undecaprenol N-acetylglucosamine transferase (rxn03933), EC 2.4.1.227
   UDP-N-acetylglucosamine + MurAc(oyl-L-Ala-D-gamma-Glu-L-Lys-D-Ala-D-Ala)-diphospho- undecaprenol <-> UDP + Undecaprenyl-diphospho-N-acetylmuramoyl-(N-acetylglucosamine)-L-alanyl-gamma-D-glutamyl-L-lysyl-D-alanyl-D-alanine  (cytosol)

7. Undecaprenyl-diphospho-N-acetylmuramoyl-(N-acetylglucosamine)- (rxn03407), EC 6.3.1.2
   ATP + NH3 + Undecaprenyl-diphospho-N-acetylmuramoyl-(N-acetylglucosamine)-L-alanyl-gamma-D-glutamyl-L-lysyl-D-alanyl-D-alanine -> ADP + Phosphate + H+ + Undecaprenyl-diphospho-N-acetylmuramoyl-(N-acetylglucosamine)-L-alanyl-D-isoglutaminyl-L-lysyl-D-alanyl-D-alanine  (cytosol)

8. Undecaprenyl-diphosphate phosphohydrolase (rxn03901), EC 3.6.1.27
   H2O + Bactoprenyl diphosphate -> Phosphate + H+ + Undecaprenylphosphate  (cytosol)